Organism: Arthrobacter cupressi. Proteins placed by automatic annotation (unreviewed entries).

Sub-pathway: FAD from FMN
Step 1 of 1: FAD synthase (EC 2.7.7.2); riboflavin kinase (EC 2.7.1.26). Genes: SAMN05216555_10899 (A0A1G8RX99)
  FMN + ATP + H(+) = FAD + diphosphate [RHEA:17237]
  riboflavin + ATP = FMN + ADP + H(+) [RHEA:14357]

Pathway: FAD biosynthesis (cofactor biosynthesis) in Arthrobacter cupressi.
